Organism: Frigoriglobus tundricola. Proteins placed by automatic annotation (unreviewed entries).

Sub-pathway: IMP from hypoxanthine
Step 1 of 1: hypoxanthine phosphoribosyltransferase (EC 2.4.2.8). Genes: FTUN_5509 (A0A6M5YVF3)
  GMP + diphosphate = guanine + 5-phospho-alpha-D-ribose 1-diphosphate [RHEA:25424]
  IMP + diphosphate = hypoxanthine + 5-phospho-alpha-D-ribose 1-diphosphate [RHEA:17973]

Pathway: IMP biosynthesis via salvage pathway (purine metabolism) in Frigoriglobus tundricola.
